# Coenzyme metabolism > iron-sulfur cluster assembly machinery > plastidial SUF system > transfer phase > scaffold protein (HCF101)

Organism: Lolium perenne
Source: MapMan bin assignment (PLAZA 5.0)

Genes assigned to this bin (1):
- V3.Lp_chr3_0G16308

Identifier: 7.11.1.2.3
Parent bin: Coenzyme metabolism > iron-sulfur cluster assembly machinery > plastidial SUF system > transfer phase
